Benzoate degradation - Erwinia rhapontici
KEGG pathway erp00362
Organism: Erwinia rhapontici (Prokaryotes > Bacteria > Enterobacteria > Erwinia)
Genes are placed on KEGG's reference pathway by orthology. The organism may not use every step.
Class: Metabolism > Xenobiotics biodegradation and metabolism

Reactions
3-Oxoadipyl-CoA => Succinyl-CoA + Acetyl-CoA. Succinyl-CoA + Acetyl-CoA <=> CoA + 3-Oxoadipyl-CoA (R00829, EC 2.3.1.16). Catalysed by acetyl-CoA acyltransferase: fadI (LJN55_16415), fadA (LJN55_21855).
2-Carboxy-2,5-dihydro-5-oxofuran-2-acetate <=> 2-Oxo-2,3-dihydrofuran-5-acetate. 2-Carboxy-2,5-dihydro-5-oxofuran-2-acetate <=> 2-Oxo-2,3-dihydrofuran-5-acetate + CO2 (R03470, EC 4.1.1.44). Catalysed by 4-carboxymuconolactone decarboxylase: LJN55_19275, LJN55_20130.
3-Hydroxypimeloyl-CoA => 3-Oxopimeloyl-CoA. 3-Hydroxypimeloyl-CoA + NAD+ <=> 3-Oxopimeloyl-CoA + NADH + H+ (R05305, EC 1.1.1.35). Catalysed by 3-hydroxyacyl-CoA dehydrogenase / enoyl-CoA hydratase / 3-hydroxybutyryl-CoA epimerase: fadJ (LJN55_16410); 3-hydroxyacyl-CoA dehydrogenase / enoyl-CoA hydratase / 3-hydroxybutyryl-CoA epimerase / enoyl-CoA isomerase: fadB (LJN55_21850).
3-Oxopimeloyl-CoA => Glutaryl-CoA. 3-Oxopimeloyl-CoA + CoA <=> Glutaryl-CoA + Acetyl-CoA (R05586, EC 2.3.1.16). Catalysed by acetyl-CoA acyltransferase: fadI, fadA.
Crotonoyl-CoA => (S)-3-Hydroxybutanoyl-CoA. (S)-3-Hydroxybutanoyl-CoA <=> Crotonoyl-CoA + H2O (R03026, EC 4.2.1.17). Catalysed by 3-hydroxyacyl-CoA dehydrogenase / enoyl-CoA hydratase / 3-hydroxybutyryl-CoA epimerase: fadJ; 3-hydroxyacyl-CoA dehydrogenase / enoyl-CoA hydratase / 3-hydroxybutyryl-CoA epimerase / enoyl-CoA isomerase: fadB.
Acetoacetyl-CoA => Acetyl-CoA. 2 Acetyl-CoA <=> CoA + Acetoacetyl-CoA (R00238, EC 2.3.1.16, 2.3.1.9). Catalysed by acetyl-CoA C-acetyltransferase: LJN55_19165; acetyl-CoA acyltransferase: fadI, fadA.
